Photosynthesis > photophosphorylation > ATP synthase complex > assembly
Zostera marina, MapMan bin assignment (PLAZA 5.0)

Identifier: 1.1.9.3
Parent bin: Photosynthesis > photophosphorylation > ATP synthase complex
Child terms with annotated genes: Photosynthesis > photophosphorylation > ATP synthase complex > assembly > assembly factor (CGL160) (1); Photosynthesis > photophosphorylation > ATP synthase complex > assembly > assembly factor (BFA1) (1); Photosynthesis > photophosphorylation > ATP synthase complex > assembly > assembly factor (BFA3) (1)

Photosynthesis > photophosphorylation > ATP synthase complex > assembly > assembly factor (CGL160) (1):
- Zosma03g33600

Photosynthesis > photophosphorylation > ATP synthase complex > assembly > assembly factor (BFA1) (1):
- Zosma05g27610

Photosynthesis > photophosphorylation > ATP synthase complex > assembly > assembly factor (BFA3) (1):
Zosma05g00230
